L-serine biosynthesis in Simplicispira metamorpha

Class: Amino-acid biosynthesis. Proteins placed by automatic annotation (unreviewed entries).

Sub-pathway: L-serine from 3-phospho-D-glycerate
Step 1 of 3: phosphoglycerate dehydrogenase (EC 1.1.1.95); 2-oxoglutarate reductase (EC 1.1.1.399). Genes: EV674_13220 (A0A4R2N1X1)
  (2R)-3-phosphoglycerate + NAD(+) = 3-phosphooxypyruvate + NADH + H(+) [RHEA:12641]
  (R)-2-hydroxyglutarate + NAD(+) = 2-oxoglutarate + NADH + H(+) [RHEA:49612]
Step 2 of 3: phosphoserine transaminase (EC 2.6.1.52). Genes: serC (EV674_12138, A0A4R2N5A7)
  O-phospho-L-serine + 2-oxoglutarate = 3-phosphooxypyruvate + L-glutamate [RHEA:14329]
  4-(phosphooxy)-L-threonine + 2-oxoglutarate = (R)-3-hydroxy-2-oxo-4-phosphooxybutanoate + L-glutamate [RHEA:16573]
Step 3 of 3: phosphoserine phosphatase (EC 3.1.3.3). Genes: EV674_13912 (A0A4R2MX88)
  O-phospho-D-serine + H2O = D-serine + phosphate [RHEA:24873]
  O-phospho-L-serine + H2O = L-serine + phosphate [RHEA:21208]
